AGORA2 Megamonas hypermegale ART12 1: genome-scale metabolic model of Megamonas hypermegale ART12 1 (version 2.01)
AGORA2 reconstructs the metabolism of human-associated microbes: drafts from KBase/ModelSEED refined with the DEMETER pipeline (Heinken et al. 2023, PMID 36658342).

The model has 1291 reactions, 1176 metabolites and 860 genes. Metabolites by compartment: cytoplasm 900, extracellular 138, periplasm 138.
Reactions are grouped by the subsystem they have in other AGORA2 strains.

Subsystems (reactions, genes):
- Transport, periplasmatic: 290, 0
- Exchange/demand reaction: 154, 144
- Fatty acid synthesis: 99, 8
- Glycerophospholipid metabolism: 88, 18
- Nucleotide interconversion: 53, 37
- Lipopolysaccharide biosynthesis: 31, 21
- Glycolysis/gluconeogenesis: 29, 39
- Vitamin B12 metabolism: 29, 35
- Cell wall biosynthesis: 29, 20
- Valine, leucine, and isoleucine metabolism: 22, 13
- Pentose phosphate pathway: 22, 34
- Folate metabolism: 20, 16
- Peptide metabolism: 18, 6
- Starch and sucrose metabolism: 18, 17
- Biotin metabolism: 17, 8
- Glycine, serine, alanine, and threonine metabolism: 16, 28
- NAD metabolism: 16, 14
- Pyruvate metabolism: 15, 35
- Citric acid cycle: 15, 22
- Aminosugar metabolism: 14, 17
- Methionine and cysteine metabolism: 14, 19
- Arginine and proline metabolism: 13, 18
- Terpenoid backbone biosynthesis: 13, 11
- CoA synthesis: 11, 13
- Purine synthesis: 11, 16
- Vitamin B2 metabolism: 11, 11
- Pyrimidine synthesis: 11, 22
- Histidine metabolism: 11, 16
- Phenylalanine metabolism: 11, 21
- Pyrimidine catabolism: 11, 10
- Fructose and mannose metabolism: 11, 20
- Lysine metabolism: 10, 13
- Thiamine metabolism: 10, 20
- Respiration: 10, 3
- Purine catabolism: 9, 6
- Tryptophan metabolism: 9, 15
- Fatty acid oxidation: 9, 6
- Vitamin B6 metabolism: 8, 15
- Pentose and glucuronate interconversions: 8, 13
- Urea cycle: 8, 10
- Alanine and aspartate metabolism: 8, 14
- Glutamate metabolism: 7, 12
- Drug metabolism: 7, 1
- Galactose metabolism: 7, 12
- Tyrosine metabolism: 5, 10
- Inositol phosphate metabolism: 5, 7
- Ubiquinone and other terpenoid-quinone biosynthesis: 5, 7
- Heme synthesis: 5, 7
- Plant polysaccharide degradation: 5, 9
- Glyoxylate and dicarboxylate metabolism: 5, 7
- Propanoate metabolism: 5, 15
- Cholesterol metabolism: 3, 3
- Nucleotide salvage pathway: 3, 3
- Nucleotide sugar metabolism: 2, 1
- tRNA Charging: 2, 4
- Unassigned: 2, 3
- Glutathione metabolism: 1, 6
- Beta-alanine metabolism: 1, 1
- Benzoate degradation: 1, 2
- Heparan sulfate degradation: 1, 1
- Miscellaneous: 1, 1
- Oxidative phosphorylation: 1, 3
- Lipoate metabolism: 1, 1
- Selenoamino acid metabolism: 1, 1
- ROS detoxification: 1, 1
- Sulfur metabolism: 1, 1
- Reactions with no subsystem: 1, 0

Biomass reaction biomass525: 0.0078094 acyl carrier protein + 0.092476 Peptidoglycan polymer (n subunits) + 0.50006 L-alanine + 0.0078094 S-Adenosyl-L-methionine + 0.28827 L-arginine + 0.23468 L-asparagine + 0.23468 L-aspartate + 40.1701 ATP + 0.0078094 calcium(2+) + 0.0078094 Chloride + 0.0078094 Coenzyme A + 0.0078094 Co2+ + 0.025039 core oligosaccharide lipid A + 0.12988 CTP + 0.0078094 Cu2+ + 0.08898 L-cysteine + 0.011747 dATP + 0.011747 dCTP + 0.011747 dGTP + DNA replication + 0.011747 dTTP + 0.0078094 Flavin adenine dinucleotide oxidized + 0.0078094 Fe2+ + 0.0078094 Fe3+ + 0.25601 L-glutamine + 0.25601 L-glutamate + 0.5958 Glycine + 0.2091 GTP + 34.7965 Water + 0.092623 L-histidine + 0.28255 L-isoleucine + 0.0078094 potassium + 0.02504 KDO(2)-lipid IV(A) with laurate + 0.43866 L-leucine + 0.33355 L-lysine + 0.14934 L-methionine + 0.0078094 magnesium + 0.0078094 Mn2+ + 0.0078094 Nicotinamide adenine dinucleotide + 0.0078094 Nicotinamide adenine dinucleotide phosphate + 0.18056 L-phenylalanine + 0.21543 L-proline + Protein biosynthesis + 0.0078094 Pyridoxal 5-phosphate + 0.0078094 Riboflavin + RNA transcription + 0.2097 L-serine + 0.0078094 sulfate + 0.24665 L-threonine + 0.055157 L-tryptophan + 0.13425 L-tyrosine + 0.092476 Undecaprenyl diphosphate + 0.14027 UTP + 0.4116 L-valine + 0.0078094 Zinc => 0.092476 Peptidoglycan polymer (n-1 subunits) + 40 ADP + 0.0078094 apoprotein + Produced biomass + 40 proton + 39.9922 hydrogenphosphate + 0.6024 Diphosphate